Path2Models BMID000000141079: Chloroalkane and chloroalkene degradation
Organism: Methanocella paludicola (strain DSM 17711 / JCM 13418 / NBRC 101707 / SANAE)
4 reactions and 8 genes.
The model assigns no subsystems; reactions are grouped by the KEGG pathway of their KEGG reaction, so a group may be only a fragment of its pathway. Arrows are two-way because the pipeline did not curate directions.

1. reduced ferredoxin:acetylene oxidoreductase (ATP-hydrolysing) (MNXR10316_i), EC 1.18.6.1
   2 H(+) + reduced ferredoxin + H2O + ATP + acetylene <=> oxidized ferredoxin + ADP + phosphate + ethene  (intracellular)
   Genes: cfbC [MCP_0364] or MCP_RS04645 [MCP_0905]
   KEGG R05496

2. toluene dioxygenase (MNXR61047_i), EC 1.14.12.11
   4 H(+) + 3 Cl(-) + glyoxylate + NAD(+) <=> H(+) + NADH(2-) + trichloroethene + H2O + dioxygen  (intracellular)
   Genes: MCP_RS01970 [MCP_0385]
   KEGG R09151

3. toluene dioxygenase (MNXR61048_i), EC 1.14.12.11
   5 H(+) + 2 formate + 3 Cl(-) + NAD(+) <=> H(+) + NADH(2-) + trichloroethene + 2 H2O + dioxygen  (intracellular)
   Genes: MCP_RS01970 [MCP_0385]
   KEGG R09152

4. Chloroacetic acid halidohydrolase (MNXR9912_i), EC 3.8.1.10, 3.8.1.2, 3.8.1.3, 3.8.1.9
   H(+) + glycolate + Cl(-) <=> chloroacetate + H2O  (intracellular)
   Genes: MetaCyc_GI7G_26_MONOMER or MetaCyc_GI7G_711_MONOMER or MetaCyc_GI7G_2051_MONOMER or MetaCyc_GI7G_2659_MONOMER or MetaCyc_GI7G_3019_MONOMER
   KEGG R05287